Lipid metabolism > fatty acid biosynthesis > fatty acid desaturation > trans-delta-3-hexadecenoic acid phosphatidylglycerol desaturase (FAD4)
Ceratophyllum demersum, MapMan bin assignment (PLAZA 5.0)

Identifier: 5.1.7.4
Parent bin: Lipid metabolism > fatty acid biosynthesis > fatty acid desaturation

Genes assigned to this bin (2):
- CDE05G0277
- CDE05G0281
